UDP-N-acetyl-alpha-D-glucosamine biosynthesis in Thauera aminoaromatica

Class: Nucleotide-sugar biosynthesis. Proteins placed by automatic annotation (unreviewed entries).

Sub-pathway: UDP-N-acetyl-alpha-D-glucosamine from N-acetyl-alpha-D-glucosamine 1-phosphate
Step 1 of 1: UDP-N-acetylglucosamine diphosphorylase (EC 2.7.7.23); glucosamine-1-phosphate N-acetyltransferase (EC 2.3.1.157). Genes: glmU (Tmz1t_3606, C4KDN3)
  N-acetyl-alpha-D-glucosamine 1-phosphate + UTP + H(+) = UDP-N-acetyl-alpha-D-glucosamine + diphosphate [RHEA:13509]
  alpha-D-glucosamine 1-phosphate + acetyl-CoA = N-acetyl-alpha-D-glucosamine 1-phosphate + CoA + H(+) [RHEA:13725]
